Organism: Homo sapiens

Components:
MANBAL (Protein MANBAL, UniProt Q9NQG1)
LYRM2 (LYR motif-containing protein 2, UniProt Q9NU23)

hu.MAP: huMAP3_01497.1
Evidence: machine learning method evidence used in automatic assertion (ECO:0008004)

Complex: Predicted complex LYRM2-MANBAL
Complex Portal accession: CPX-19921